Organism: Acer truncatum
Source: MapMan bin assignment (PLAZA 5.0)

Genes assigned to this bin (3):
- Atru.chr12.1399
- Atru.chr6.854
- Atru.chr6.858

MapMan bin: Multi-process regulation > circadian clock system > evening element regulation > transcriptional co-activator (LNK)
Identifier: 27.1.6.1
Parent bin: Multi-process regulation > circadian clock system > evening element regulation
